Menaquinone biosynthesis in Thalassotalea litorea

Class: Quinol/quinone metabolism. Proteins placed by automatic annotation (unreviewed entries).

Sub-pathway: menaquinol from 1,4-dihydroxy-2-naphthoate
Step 2 of 2: demethylmenaquinone methyltransferase (EC 2.1.1.163); 2-methoxy-6-polyprenyl-1,4-benzoquinol methylase (EC 2.1.1.201). Genes: ubiE (FE810_08170, A0A5R9II93)
  a 2-demethylmenaquinol + S-adenosyl-L-methionine = a menaquinol + S-adenosyl-L-homocysteine + H(+) [RHEA:42640]
  a 2-methoxy-6-(all-trans-polyprenyl)benzene-1,4-diol + S-adenosyl-L-methionine = a 5-methoxy-2-methyl-3-(all-trans-polyprenyl)benzene-1,4-diol + S-adenosyl-L-homocysteine + H(+) [RHEA:28286]

Not placed at a step:
Other members. Genes: FE810_02585 (A0A5R9INU0)
